Molybdopterin biosynthesis in Xanthomonas oryzae pv. oryzae PXO99A

Genome GCF_000019585.2 (Gammaproteobacteria); 11 of 12 orthologous groups present.

- ModA, ABC-type molybdate transport system, periplasmic component (COG0725): PXO_RS19000 (WP_011407824.1, 258 aa), PXO_RS19380 (WP_011257955.1, 259 aa)
- ModB, ABC-type molybdate transport system, permease component (COG4149): PXO_RS19005 (WP_178380601.1, 228 aa)
- ModC, ABC-type molybdate transport system, ATPase component (COG4148): PXO_RS19010 (WP_011407823.1, 204 aa)
- MoaA, GTP 3',8-cyclase MoaA (COG2896; EC 4.1.99.22): PXO_RS19610 (WP_011257906.1, 343 aa)
- MoaC, Molybdenum cofactor biosynthesis enzyme MoaC (COG0315; EC 4.6.1.17): PXO_RS19600 (WP_011407742.1, 165 aa)
- MoaE, Molybdopterin synthase catalytic subunit MoaE (COG0314; EC 2.8.1.12): PXO_RS19590 (WP_011257910.1, 148 aa)
- MoaD, Molybdopterin synthase sulfur carrier subunit MoaD (COG1977; EC 2.8.1.12): PXO_RS19595 (WP_011257909.1, 81 aa)
- MobA, Molybdopterin-guanine dinucleotide biosynthesis protein A (COG0746; EC 2.7.7.77): PXO_RS15545 (WP_011408988.1, 189 aa)
- ThiF, Molybdopterin biosynthesis adenylyltransferase (COG0476; EC 2.7.7.80): PXO_RS11605 (WP_011259151.1, 379 aa)
- MoeA, Molybdopterin Mo-transferase (COG0303; EC 2.10.1.1): PXO_RS11675 (WP_011259163.1, 406 aa), PXO_RS15550 (WP_171970808.1, 424 aa)
- MoaB, Molybdopterin adenylyltransferase MoaB/MogA (COG0521; EC 2.7.7.75): PXO_RS05655 (WP_011260051.1, 172 aa)
Not found in this genome: MobB (COG1763)
